MapMan bin: Cell cycle organisation > mitosis and meiosis > chromosome segregation > centromere assembly and maintenance
Species: Cucumis sativus L.
Database: MapMan bin assignment (PLAZA 5.0)
Identifier: 13.3.2.2
Parent bin: Cell cycle organisation > mitosis and meiosis > chromosome segregation
Child terms with annotated genes: Cell cycle organisation > mitosis and meiosis > chromosome segregation > centromere assembly and maintenance > chromosome passenger complex (CPC) (4); Cell cycle organisation > mitosis and meiosis > chromosome segregation > centromere assembly and maintenance > centromere maintenance factor (GIP) (1); Cell cycle organisation > mitosis and meiosis > chromosome segregation > centromere assembly and maintenance > histone H3 variant (CENH3) (1); Cell cycle organisation > mitosis and meiosis > chromosome segregation > centromere assembly and maintenance > CENH3-recruitment factor (KNL2/Mis18) (1)

Cell cycle organisation > mitosis and meiosis > chromosome segregation > centromere assembly and maintenance > chromosome passenger complex (CPC) (4):
- CsaV3_3G009520
- CsaV3_5G036000
- CsaV3_6G045820
- CsaV3_7G011380

Cell cycle organisation > mitosis and meiosis > chromosome segregation > centromere assembly and maintenance > centromere maintenance factor (GIP) (1):
- CsaV3_2G010390

Cell cycle organisation > mitosis and meiosis > chromosome segregation > centromere assembly and maintenance > histone H3 variant (CENH3) (1):
- CsaV3_7G025320

Cell cycle organisation > mitosis and meiosis > chromosome segregation > centromere assembly and maintenance > CENH3-recruitment factor (KNL2/Mis18) (1):
- CsaV3_4G024810
